Pathway: Exopolysaccharide biosynthesis - Brachybacterium saurashtrense
KEGG pathway bsau00543
Organism: Brachybacterium saurashtrense (Prokaryotes > Bacteria > Actinomycetota > Brachybacterium)
Genes are placed on KEGG's reference pathway by orthology. The organism may not use every step.
Class: Metabolism > Glycan biosynthesis and metabolism

Genes:
  DWV08_11770: glycosyltransferase [K03208]
  DWV08_10975: polysaccharide pyruvyl transferase family protein [K16710]
  DWV08_07040: undecaprenyl/decaprenyl-phosphate alpha-N-acetylglucosaminyl 1-phosphate transferase [K02851; EC 2.7.8.33, 2.7.8.35]
  cysE (DWV08_03430): serine O-acetyltransferase [K00640; EC 2.3.1.30]
